Regulon: Brast04G330100 targets
Species: Brachypodium stacei
Database: PlantRegMap
Method: promoter motif matches that lie in conserved elements or pass the FunTFBS conservation filter

Targets with a functional binding site (FunTFBS) (437):
Brast07G143400, Brast07G201700, Brast08G015000, Brast08G221200, Brast01G029400, Brast04G052400, Brast06G105300, Brast03G050600, Brast09G130700, Brast05G134300, Brast03G174200, Brast07G192300, Brast03G225400, Brast02G088600, Brast06G132400, Brast02G269900, Brast05G289900, Brast04G031700, Brast04G317400, Brast06G233400, Brast05G016100, Brast09G110000, Brast08G143800, Brast03G221100, Brast07G030500,
Brast04G057000, Brast09G096400, Brast06G200000, Brast04G242200, Brast05G222400, Brast05G173100, Brast02G232500, Brast04G311200, Brast04G097200, Brast01G162600, Brast08G232300, Brast10G034200, Brast05G002200, Brast01G047700, Brast05G186600, Brast03G077300, Brast04G276400, Brast03G247200, Brast07G069300, Brast07G121200, Brast05G076400, Brast04G076900, Brast08G027600, Brast07G179500, Brast06G015800,
Brast01G361800, Brast01G040900, Brast02G240200, Brast10G051000, Brast08G021500, Brast05G201300, Brast08G236600, Brast09G178400, Brast09G172500, Brast02G217200, Brast09G268900, Brast10G076000, Brast10G066200, Brast05G259900, Brast05G251800, Brast08G169400, Brast06G056300, Brast05G136400, Brast01G027600, Brast02G079000, Brast06G106000, Brast03G096600, Brast03G240500, Brast02G181100, Brast07G176400,
Brast02G214800, Brast03G008000, Brast09G096000, Brast01G349700, Brast05G192700, Brast08G243300, Brast02G277700, Brast03G002100, Brast07G234700, Brast05G204500, Brast05G295900, Brast06G180300, Brast08G128100, Brast09G164000, Brast04G033900, Brast06G234000, Brast01G214300, Brast06G136700, Brast05G301600, Brast03G306600, Brast06G031500, Brast04G005800, Brast01G034800, Brast06G057200, Brast02G032200,
Brast02G012700, Brast09G267400, Brast09G169900, Brast04G258800, Brast08G169900, Brast10G198100, Brast09G002400, Brast05G110600, Brast04G266600, Brast04G224700, Brast08G126500, Brast07G242400, Brast01G279900, Brast01G342000, Brast07G201300, Brast02G280800, Brast05G049500, Brast09G109400, Brast01G324200, Brast07G228100, Brast08G249700, Brast06G185300, Brast08G244700, Brast09G198200, Brast01G256900,
Brast06G201600, Brast04G043100, Brast01G054000, Brast01G402800, Brast07G121600, Brast01G029500, Brast01G199200, Brast04G146500, Brast02G124100, Brast09G138600, Brast03G004900, Brast02G119400, Brast03G201000, Brast04G065500, Brast04G030400, Brast01G297500, Brast02G211300, Brast08G196200, Brast04G334300, Brast08G241000, Brast05G082400, Brast03G057200, Brast01G232100, Brast07G021600, Brast08G158900,
Brast04G062900, Brast01G369100, Brast02G212500, Brast07G154600, Brast03G115500, Brast02G290100, Brast01G133600, Brast02G329100, Brast08G039800, Brast08G168200, Brast02G085800, Brast01G414700, Brast10G186400, Brast02G015800, Brast10G065300, Brast10G002700, Brast06G168700, Brast05G288300, Brast08G113200, Brast01G318100, Brast07G069600, Brast05G100700, Brast05G260600, Brast01G369600, Brast01G266900,
Brast10G013000, Brast04G341200, Brast04G047000, Brast03G002200, Brast05G159900, Brast10G025700, Brast01G053200, Brast01G321900, Brast05G015300, Brast03G168700, Brast01G112000, Brast05G254400, Brast06G014300, Brast05G037200, Brast03G106800, Brast05G183000, Brast06G186600, Brast04G096200, Brast02G001400, Brast10G069200, Brast04G005900, Brast01G120600, Brast10G060800, Brast09G161000, Brast02G243500,
Brast09G058900, Brast09G138500, Brast08G171600, Brast01G033000, Brast02G157800, Brast03G033900, Brast06G213700, Brast08G143900, Brast02G215300, Brast08G243900, Brast03G124600, Brast07G201600, Brast02G325500, Brast03G183500, Brast01G044900, Brast04G025300, Brast02G043500, Brast04G225400, Brast09G246200, Brast03G155900, Brast03G217600, Brast04G185700, Brast02G242900, Brast01G073800, Brast07G050700,
Brast06G057900, Brast02G058300, Brast02G135600, Brast03G093200, Brast10G138500, Brast01G391500, Brast06G024900, Brast05G136300, Brast06G137000, Brast01G178600, Brast09G197800, Brast01G381200, Brast04G232300, Brast03G171500, Brast05G130200, Brast03G042800, Brast06G165900, Brast08G186700, Brast05G226700, Brast01G302200, Brast03G266100, Brast10G166100, Brast02G367600, Brast06G047400, Brast02G329000,
Brast10G156400, Brast01G221700, Brast03G198500, Brast01G341600, Brast04G111700, Brast05G178800, Brast08G024000, Brast10G172100, Brast04G113000, Brast05G260100, Brast05G259500, Brast07G132900, Brast01G405500, Brast10G137300, Brast02G326500, Brast04G305000, Brast02G085700, Brast08G230500, Brast10G023700, Brast07G104200, Brast05G074500, Brast01G112100, Brast03G011900, Brast05G038800, Brast02G004200,
Brast03G119000, Brast03G149600, Brast03G285400, Brast09G270700, Brast07G201100, Brast08G247600, Brast07G009000, Brast05G077600, Brast10G113900, Brast05G092500, Brast10G128300, Brast08G208400, Brast02G266900, Brast05G247500, Brast10G044000, Brast07G165000, Brast01G389500, Brast04G262900, Brast08G132600, Brast02G107900, Brast04G202500, Brast01G333600, Brast02G000200, Brast07G001000, Brast06G237400,
Brast02G108400, Brast09G042500, Brast10G070700, Brast10G093400, Brast01G232000, Brast02G002300, Brast05G153400, Brast06G049700, Brast02G299600, Brast06G170700, Brast02G198000, Brast04G169300, Brast04G152800, Brast08G243600, Brast01G011900, Brast02G362000, Brast04G025400, Brast02G105200, Brast09G259800, Brast02G126400, Brast01G276400, Brast02G066000, Brast04G092400, Brast04G053100, Brast02G146400,
Brast07G145000, Brast07G095200, Brast04G341300, Brast02G015600, Brast05G013600, Brast07G007600, Brast07G109100, Brast07G141900, Brast10G172200, Brast08G108400, Brast09G249900, Brast10G095900, Brast10G162500, Brast08G164300, Brast09G065300, Brast03G019300, Brast07G091900, Brast10G118500, Brast01G005000, Brast08G172800, Brast04G184100, Brast01G185200, Brast08G108600, Brast04G078800, Brast03G074400,
Brast01G309700, Brast04G326400, Brast07G242500, Brast05G047100, Brast03G220900, Brast03G248600, Brast02G303800, Brast08G085700, Brast07G136000, Brast02G322100, Brast01G235600, Brast02G021600, Brast09G254500, Brast05G102500, Brast08G234400, Brast09G188200, Brast01G100600, Brast02G221900, Brast08G039900, Brast03G150700, Brast07G019900, Brast10G067900, Brast02G018200, Brast09G233900, Brast03G074500,
Brast05G286300, Brast01G344800, Brast01G377500, Brast10G165600, Brast09G199300, Brast05G113400, Brast08G226300, Brast02G131100, Brast02G379300, Brast05G274900, Brast03G128700, Brast06G202700, Brast04G052500, Brast01G070400, Brast03G311400, Brast01G380300, Brast02G280900, Brast04G141400, Brast01G092600, Brast03G099300, Brast09G255500, Brast08G201800, Brast07G103100, Brast08G188600, Brast05G156700,
Brast08G033000, Brast08G155000, Brast06G023800, Brast09G268700, Brast08G191600, Brast01G212200, Brast09G218300, Brast03G170700, Brast01G227200, Brast04G178500, Brast02G266700, Brast02G051100, Brast07G028500, Brast10G163600, Brast04G299600, Brast01G284600, Brast04G000800, Brast05G014400, Brast05G025100, Brast08G110300, Brast04G313600, Brast09G076800, Brast04G001200, Brast06G231200, Brast01G057900,
Brast05G301700, Brast05G004800, Brast02G292300, Brast09G164200, Brast01G183000, Brast06G107500, Brast05G091200, Brast07G156200, Brast10G023000, Brast03G258300, Brast04G285200, Brast10G117900

Targets with a motif in a conserved element (1088):
Brast08G198900, Brast05G210600, Brast01G216300, Brast07G206300, Brast01G195900, Brast04G107700, Brast05G180300, Brast02G196300, Brast01G251100, Brast01G377200, Brast04G335200, Brast03G240900, Brast02G147700, Brast04G065300, Brast07G017100, Brast08G017500, Brast02G290500, Brast01G066500, Brast01G168700, Brast03G067700, Brast01G325500, Brast04G282900, Brast01G114900, Brast06G006800, Brast08G122000,
Brast04G163800, Brast01G149700, Brast02G288800, Brast01G140200, Brast02G150500, Brast01G414400, Brast01G395700, Brast05G122300, Brast05G181900, Brast04G328500, Brast06G020000, Brast02G308600, Brast08G043100, Brast05G148400, Brast03G239500, Brast07G168300, Brast04G175200, Brast05G023500, Brast06G139500, Brast08G063200, Brast02G088500, Brast05G299900, Brast04G066300, Brast09G221800, Brast08G099700,
Brast08G163000, Brast01G184500, Brast02G152000, Brast01G052600, Brast02G326600, Brast08G218700, Brast01G063400, Brast08G112200, Brast02G225800, Brast02G381900, Brast02G035500, Brast04G211100, Brast01G147900, Brast04G092500, Brast06G131000, Brast04G039400, Brast01G055400, Brast03G228000, Brast02G097500, Brast03G165400, Brast02G103600, Brast04G116400, Brast04G087200, Brast02G115300, Brast04G098000,
Brast07G136500, Brast05G151300, Brast03G292500, Brast07G117000, Brast02G166800, Brast01G120500, Brast10G046400, Brast07G211500, Brast07G182400, Brast06G025200, Brast01G330500, Brast04G053200, Brast04G188600, Brast04G318500, Brast06G082900, Brast09G224200, Brast07G173900, Brast05G020700, Brast01G231300, Brast04G263400, Brast04G061300, Brast02G120400, Brast05G242100, Brast05G290600, Brast02G333100,
Brast02G320800, Brast01G359400, Brast05G246300, Brast04G185100, Brast02G057400, Brast01G262600, Brast07G232700, Brast05G218700, Brast02G185000, Brast07G141200, Brast04G300900, Brast10G140700, Brast04G264700, Brast03G169900, Brast07G124100, Brast07G028800, Brast07G019100, Brast09G055200, Brast02G130200, Brast02G364800, Brast02G101100, Brast02G026300, Brast06G241500, Brast02G038600, Brast10G084200,
Brast05G122400, Brast02G159900, Brast04G294900, Brast07G149800, Brast02G143100, Brast10G140100, Brast05G183600, Brast02G318900, Brast02G294600, Brast01G251600, Brast07G239100, Brast08G110400, Brast06G100500, Brast03G262400, Brast01G179100, Brast07G004900, Brast03G031000, Brast02G340700, Brast05G226600, Brast03G284400, Brast05G208300, Brast02G097200, Brast02G151600, Brast06G022900, Brast01G227300,
Brast02G100200, Brast08G230300, Brast05G195300, Brast04G164300, Brast01G150000, Brast02G021500, Brast02G191400, Brast05G073800, Brast04G133200, Brast03G272600, Brast07G055700, Brast08G066000, Brast05G008200, Brast01G093800, Brast03G185200, Brast04G007000, Brast02G009000, Brast07G043000, Brast04G166000, Brast05G151800, Brast04G108600, Brast04G016500, Brast02G291700, Brast05G197400, Brast05G031000,
Brast10G169200, Brast06G210900, Brast02G136700, Brast10G081400, Brast07G211000, Brast07G117500, Brast02G109500, Brast04G255300, Brast04G322000, Brast06G011200, Brast09G045100, Brast05G046000, Brast01G179400, Brast05G186400, Brast09G115000, Brast09G150000, Brast01G056300, Brast07G203400, Brast06G071400, Brast05G253700, Brast02G303600, Brast05G113000, Brast09G189000, Brast10G107800, Brast01G227600,
Brast03G168600, Brast03G132900, Brast03G208900, Brast01G139700, Brast01G153800, Brast04G173800, Brast03G205000, Brast04G158600, Brast10G125600, Brast02G120000, Brast01G296900, Brast02G311700, Brast03G307200, Brast02G149400, Brast08G123600, Brast01G333900, Brast02G394600, Brast07G183400, Brast02G033800, Brast06G031300, Brast07G203800, Brast05G056800, Brast04G041000, Brast01G374700, Brast07G026600,
Brast02G016700, Brast09G150900, Brast01G080700, Brast05G244100, Brast08G123100, Brast05G113900, Brast01G355000, Brast08G214600, Brast08G079100, Brast01G076400, Brast03G265200, Brast07G175200, Brast02G094000, Brast05G250500, Brast06G153100, Brast07G149700, Brast08G176000, Brast02G255300, Brast01G171700, Brast01G114300, Brast09G228300, Brast01G012100, Brast01G191800, Brast08G195400, Brast05G000900,
Brast01G057700, Brast09G243400, Brast09G241300, Brast02G292100, Brast07G030100, Brast04G014600, Brast01G352700, Brast05G119800, Brast04G111400, Brast03G182700, Brast01G324900, Brast08G009100, Brast06G228800, Brast05G118400, Brast08G021800, Brast01G396800, Brast08G246200, Brast08G222900, Brast07G033400, Brast06G053200, Brast02G190000, Brast09G123900, Brast03G003400, Brast07G028900, Brast07G215000,
Brast08G034000, Brast02G053000, Brast05G270900, Brast08G044500, Brast02G115200, Brast06G192900, Brast03G145900, Brast02G232300, Brast08G113700, Brast04G160100, Brast02G010200, Brast02G365300, Brast10G081600, Brast08G185000, Brast02G022200, Brast02G108500, Brast07G067900, Brast09G129200, Brast08G121900, Brast09G093900, Brast08G239000, Brast07G152100, Brast04G046600, Brast06G061000, Brast03G172700,
Brast05G103600, Brast05G155100, Brast03G289700, Brast02G157300, Brast06G061500, Brast01G152500, Brast09G122600, Brast10G146900, Brast10G131600, Brast01G041500, Brast09G202800, Brast07G039900, Brast04G228100, Brast02G091300, Brast06G068600, Brast03G043200, Brast02G386500, Brast05G280200, Brast10G137000, Brast09G075000, Brast04G114200, Brast09G152200, Brast05G014900, Brast07G053600, Brast01G343500,
Brast08G028800, Brast04G312300, Brast08G137600, Brast08G032500, Brast04G110800, Brast05G056900, Brast02G343100, Brast09G094100, Brast06G216100, Brast03G062400, Brast06G023000, Brast01G395500, Brast09G048700, Brast02G223800, Brast09G240100, Brast04G118800, Brast01G207600, Brast01G167000, Brast02G014100, Brast04G247100, Brast08G076900, Brast03G105800, Brast02G051300, Brast04G275300, Brast02G149300,
Brast01G406500, Brast06G006900, Brast05G128500, Brast06G198100, Brast01G220500, Brast09G132600, Brast01G203600, Brast06G035600, Brast08G114600, Brast09G182800, Brast05G195400, Brast04G099500, Brast01G307900, Brast07G026800, Brast02G171400, Brast02G007900, Brast05G176400, Brast04G265000, Brast04G212500, Brast09G267800, Brast01G179900, Brast05G290100, Brast06G024500, Brast01G277100, Brast02G134600,
Brast02G332600, Brast01G133700, Brast09G228200, Brast09G127200, Brast01G178400, Brast01G344700, Brast06G030000, Brast03G223600, Brast02G158100, Brast09G163400, Brast07G016000, Brast02G175700, Brast04G041800, Brast02G048000, Brast01G085100, Brast02G142200, Brast06G244400, Brast10G019700, Brast02G177100, Brast08G072700, Brast02G088300, Brast02G167100, Brast08G095800, Brast02G195900, Brast05G184200,
Brast03G280100, Brast03G143300, Brast08G046500, Brast10G165000, Brast03G068500, Brast01G406200, Brast01G047000, Brast01G252300, Brast04G154200, Brast06G074500, Brast07G196800, Brast01G130200, Brast03G188100, Brast03G176500, Brast05G165800, Brast05G155400, Brast01G099100, Brast10G040200, Brast10G154800, Brast01G015700, Brast01G193600, Brast06G070200, Brast06G177200, Brast08G002900, Brast01G317300,
Brast01G262100, Brast09G242800, Brast01G363600, Brast07G023800, Brast05G116700, Brast01G387500, Brast07G237400, Brast05G263900, Brast05G214900, Brast04G295900, Brast02G350800, Brast10G101900, Brast04G068100, Brast02G072200, Brast02G169700, Brast04G050100, Brast01G105800, Brast09G193200, Brast09G095100, Brast03G176000, Brast04G183500, Brast04G274800, Brast02G262200, Brast01G039800, Brast08G028500,
Brast01G109700, Brast02G113100, Brast04G189800, Brast01G332800, Brast06G076000, Brast04G007900, Brast07G037000, Brast03G074900, Brast08G166300, Brast05G162300, Brast05G224400, Brast08G106000, Brast01G378100, Brast09G150600, Brast01G036400, Brast04G008700, Brast01G372600, Brast04G034800, Brast02G018500, Brast03G047600, Brast08G041400, Brast04G010600, Brast05G227700, Brast02G071000, Brast06G048900,
Brast04G083700, Brast02G342800, Brast10G080700, Brast03G053300, Brast03G308700, Brast10G006800, Brast10G139000, Brast04G309700, Brast04G309000, Brast02G133400, Brast04G210200, Brast05G154900, Brast05G177100, Brast01G094100, Brast02G189000, Brast01G202600, Brast03G067200, Brast02G318400, Brast09G134600, Brast01G075800, Brast02G343900, Brast07G102000, Brast04G300400, Brast01G118300, Brast04G026600,
Brast02G078800, Brast01G380400, Brast04G060900, Brast02G098400, Brast03G284900, Brast08G183500, Brast04G123500, Brast01G280400, Brast03G052400, Brast10G056600, Brast04G119100, Brast03G022200, Brast01G356600, Brast03G052700, Brast02G345500, Brast04G050000, Brast09G068200, Brast02G326700, Brast08G052600, Brast08G204500, Brast07G136900, Brast02G148000, Brast03G268100, Brast02G128300, Brast10G170200,
Brast03G240000, Brast01G387600, Brast10G080800, Brast05G296500, Brast02G315200, Brast01G095800, Brast05G087600, Brast04G051500, Brast08G216100, Brast04G286000, Brast05G241700, Brast09G054100, Brast05G149900, Brast08G047100, Brast04G091000, Brast06G223600, Brast01G246200, Brast01G039700, Brast01G031100, Brast08G180900, Brast05G120300, Brast06G142300, Brast06G195000, Brast03G279300, Brast02G096500,
Brast08G194700, Brast01G228400, Brast01G338700, Brast08G134800, Brast10G093500, Brast01G184200, Brast09G007200, Brast03G218700, Brast04G151800, Brast05G234900, Brast04G334800, Brast04G037400, Brast01G114200, Brast01G403700, Brast01G124600, Brast04G119200, Brast04G045700, Brast02G067100, Brast04G222300, Brast06G171400, Brast06G087000, Brast01G052500, Brast01G397400, Brast01G388000, Brast05G095300,
Brast01G314800, Brast10G197100, Brast03G113300, Brast04G295200, Brast02G034500, Brast01G285000, Brast08G006200, Brast01G095300, Brast03G063800, Brast06G086700, Brast03G094200, Brast04G084300, Brast08G029900, Brast10G045400, Brast07G050000, Brast08G134900, Brast02G302500, Brast08G095600, Brast08G026700, Brast04G322100, Brast04G074700, Brast10G122300, Brast01G411900, Brast10G120600, Brast07G200000,
Brast08G095700, Brast01G201900, Brast07G064500, Brast06G008000, Brast03G195100, Brast01G096800, Brast02G323900, Brast10G042500, Brast09G166700, Brast04G020000, Brast04G118400, Brast01G082400, Brast08G056700, Brast07G143000, Brast08G157500, Brast02G332500, Brast04G186700, Brast02G175300, Brast04G061000, Brast03G256500, Brast07G044000, Brast07G244900, Brast01G276500, Brast08G191000, Brast02G035400,
Brast07G002900, Brast03G222200, Brast01G110000, Brast08G060000, Brast07G037100, Brast07G039000, Brast05G143100, Brast06G100300, Brast01G069000, Brast01G251500, Brast05G300600, Brast01G198200, Brast02G211000, Brast02G269700, Brast01G398700, Brast02G122500, Brast01G054300, Brast03G074200, Brast05G149600, Brast05G134600, Brast01G132600, Brast10G156700, Brast04G195800, Brast07G184700, Brast02G356400,
Brast08G010600, Brast06G246000, Brast08G186000, Brast02G359400, Brast02G144900, Brast07G223700, Brast01G135700, Brast03G100200, Brast08G081200, Brast01G026400, Brast01G061800, Brast03G016400, Brast08G186600, Brast08G041900, Brast01G341500, Brast04G317700, Brast09G187900, Brast02G210800, Brast01G104900, Brast10G007400, Brast04G041600, Brast01G129900, Brast06G067500, Brast08G023200, Brast08G121700,
Brast02G113600, Brast10G076300, Brast10G045200, Brast04G112600, Brast01G015500, Brast10G063200, Brast10G115100, Brast02G022900, Brast09G113900, Brast02G171900, Brast08G009400, Brast04G103500, Brast10G071100, Brast01G222200, Brast03G025600, Brast01G067200, Brast01G138100, Brast02G023700, Brast02G390100, Brast05G124200, Brast05G075700, Brast07G060700, Brast06G031200, Brast03G152400, Brast03G216500,
Brast04G282400, Brast01G371800, Brast04G182500, Brast06G020100, Brast03G173100, Brast02G174400, Brast05G193600, Brast02G113200, Brast04G024500, Brast01G102800, Brast04G043900, Brast04G328200, Brast03G204100, Brast04G060400, Brast02G368900, Brast10G060400, Brast09G159100, Brast02G155000, Brast05G150300, Brast04G087700, Brast02G337600, Brast08G023500, Brast03G041400, Brast01G349100, Brast06G137800,
Brast08G113100, Brast01G034200, Brast05G240600, Brast08G223000, Brast09G163800, Brast02G166900, Brast10G134400, Brast05G199200, Brast01G305800, Brast10G163700, Brast06G078900, Brast03G287400, Brast04G026200, Brast04G102900, Brast01G096200, Brast04G125900, Brast05G130100, Brast04G085800, Brast07G106400, Brast02G027500, Brast01G098900, Brast07G169500, Brast05G172900, Brast08G072500, Brast01G014900,
Brast04G012100, Brast08G121400, Brast06G075200, Brast01G096600, Brast04G141200, Brast04G092600, Brast04G207100, Brast10G096300, Brast02G368600, Brast02G322600, Brast06G050500, Brast04G032900, Brast10G080900, Brast01G272800, Brast09G096300, Brast02G024100, Brast02G381700, Brast06G061300, Brast04G090200, Brast04G101800, Brast03G281200, Brast08G218500, Brast03G018200, Brast01G128200, Brast04G271000,
Brast07G106500, Brast04G229000, Brast03G160700, Brast01G027100, Brast03G126400, Brast07G153100, Brast01G009500, Brast10G157200, Brast04G276700, Brast05G140700, Brast02G115600, Brast03G109000, Brast05G105900, Brast01G270700, Brast05G023400, Brast01G080100, Brast01G372700, Brast05G184900, Brast04G160300, Brast09G087300, Brast06G016400, Brast07G053100, Brast10G140500, Brast01G005400, Brast10G052800,
Brast04G329500, Brast03G170800, Brast08G183600, Brast02G087000, Brast02G101200, Brast01G114500, Brast01G049200, Brast07G178600, Brast01G001700, Brast07G042300, Brast02G196200, Brast08G098700, Brast07G026300, Brast02G110900, Brast02G010400, Brast05G220900, Brast04G051600, Brast01G099300, Brast02G202100, Brast02G026200, Brast01G230000, Brast01G246300, Brast10G086500, Brast04G232200, Brast05G169700,
Brast01G198000, Brast01G037500, Brast10G053100, Brast02G277200, Brast04G310400, Brast09G099800, Brast01G179000, Brast02G065800, Brast08G048200, Brast07G050100, Brast07G141700, Brast01G051200, Brast03G141100, Brast02G183000, Brast09G174300, Brast08G048800, Brast10G047100, Brast01G101400, Brast01G305100, Brast05G018400, Brast09G103600, Brast01G385900, Brast10G148200, Brast01G066600, Brast04G260000,
Brast09G026400, Brast04G060800, Brast02G316500, Brast01G201100, Brast08G090700, Brast04G012000, Brast04G068600, Brast01G373300, Brast01G317200, Brast01G269200, Brast10G156600, Brast04G110000, Brast08G222000, Brast03G184500, Brast03G211500, Brast01G315400, Brast02G200400, Brast01G317000, Brast04G035800, Brast07G064200, Brast10G180000, Brast01G190900, Brast07G245500, Brast02G022500, Brast10G104800,
Brast03G244000, Brast01G352800, Brast10G053200, Brast01G028000, Brast08G051000, Brast06G055100, Brast03G137400, Brast01G043600, Brast01G202500, Brast09G218000, Brast03G147500, Brast04G092800, Brast10G021700, Brast04G068700, Brast07G208400, Brast07G168900, Brast03G018000, Brast02G146000, Brast06G017900, Brast08G199900, Brast01G122100, Brast08G223400, Brast07G183100, Brast05G292800, Brast02G048300,
Brast01G342600, Brast03G000100, Brast01G041900, Brast08G021100, Brast04G229300, Brast08G237900, Brast09G152100, Brast04G002500, Brast09G163700, Brast03G137500, Brast01G045900, Brast08G232200, Brast04G310200, Brast01G118000, Brast01G005200, Brast04G107100, Brast02G185500, Brast07G030000, Brast04G018200, Brast08G046900, Brast10G148100, Brast04G310100, Brast02G326300, Brast04G067200, Brast07G048600,
Brast02G348300, Brast04G332900, Brast02G394500, Brast04G009500, Brast02G277000, Brast01G180000, Brast01G192300, Brast06G129000, Brast04G239400, Brast03G040300, Brast08G206500, Brast03G099400, Brast04G223500, Brast07G117400, Brast01G218900, Brast02G296800, Brast04G142100, Brast07G051000, Brast09G149100, Brast10G093200, Brast08G098200, Brast03G152600, Brast07G230700, Brast10G138900, Brast02G182100,
Brast02G361300, Brast07G221000, Brast04G163400, Brast02G117500, Brast02G317800, Brast01G019900, Brast02G168000, Brast05G034500, Brast03G237100, Brast07G133800, Brast03G100600, Brast04G064100, Brast02G078200, Brast05G026700, Brast07G022000, Brast06G078700, Brast04G038800, Brast06G114000, Brast09G049900, Brast07G018100, Brast10G022600, Brast05G164900, Brast06G085100, Brast04G054100, Brast02G143500,
Brast02G010600, Brast10G110800, Brast04G318400, Brast05G101400, Brast02G369000, Brast09G150200, Brast01G049500, Brast04G199900, Brast08G020500, Brast07G041500, Brast01G153500, Brast08G119400, Brast04G275400, Brast01G414500, Brast01G259500, Brast05G012500, Brast01G076100, Brast04G230500, Brast01G100400, Brast04G186900, Brast08G226800, Brast03G028500, Brast02G144100, Brast01G295800, Brast01G319800,
Brast02G342900, Brast10G140400, Brast02G252500, Brast01G004800, Brast06G129100, Brast04G290400, Brast04G063100, Brast07G048300, Brast01G134300, Brast05G203800, Brast04G002600, Brast02G299800, Brast06G087300, Brast02G330600, Brast01G242100, Brast08G011000, Brast01G121000, Brast06G216000, Brast03G058800, Brast02G223700, Brast01G178300, Brast07G079300, Brast10G084900, Brast01G380500, Brast08G093400,
Brast10G028600, Brast01G265300, Brast07G193600, Brast10G164100, Brast08G222500, Brast01G008500, Brast09G183800, Brast04G020100, Brast06G035500, Brast04G320900, Brast04G012400, Brast01G176000, Brast01G402000, Brast01G155900, Brast06G004800, Brast07G159400, Brast01G048700, Brast04G303800, Brast04G228900, Brast04G337300, Brast05G061200, Brast08G172000, Brast01G047800, Brast08G007800, Brast01G328300,
Brast07G243400, Brast02G096200, Brast03G199700, Brast03G272900, Brast01G246700, Brast08G220500, Brast09G019400, Brast08G202500, Brast01G115700, Brast04G240900, Brast04G202400, Brast04G084200, Brast05G056700, Brast04G050700, Brast06G006500, Brast01G078300, Brast05G271400, Brast04G122600, Brast05G250400, Brast05G182400, Brast04G008100, Brast04G081100, Brast06G122800, Brast06G112400, Brast01G159200,
Brast01G358000, Brast05G140000, Brast07G093300, Brast03G018800, Brast04G084800, Brast01G137100, Brast02G067900, Brast10G193400, Brast09G020800, Brast01G071700, Brast02G386600, Brast07G141000, Brast04G102000
